Thiamine diphosphate biosynthesis in Trametes cinnabarina

Class: Cofactor biosynthesis. Proteins placed by automatic annotation (unreviewed entries).

Sub-pathway: thiamine phosphate from 4-amino-2-methyl-5-diphosphomethylpyrimidine and 4-methyl-5-(2-phosphoethyl)-thiazole
Step 1 of 1: thiamine phosphate synthase (EC 2.5.1.3); hydroxyethylthiazole kinase (EC 2.7.1.50). Genes: BN946_scf185037.g6 (A0A060SUN8)
  4-methyl-5-(2-phosphooxyethyl)-thiazole + 4-amino-2-methyl-5-(diphosphooxymethyl)pyrimidine + H(+) = thiamine phosphate + diphosphate [RHEA:22328]
  2-[(2R,5Z)-2-carboxy-4-methylthiazol-5(2H)-ylidene]ethyl phosphate + 4-amino-2-methyl-5-(diphosphooxymethyl)pyrimidine + 2 H(+) = thiamine phosphate + CO2 + diphosphate [RHEA:47844]
  2-(2-carboxy-4-methylthiazol-5-yl)ethyl phosphate + 4-amino-2-methyl-5-(diphosphooxymethyl)pyrimidine + 2 H(+) = thiamine phosphate + CO2 + diphosphate [RHEA:47848]
  5-(2-hydroxyethyl)-4-methylthiazole + ATP = 4-methyl-5-(2-phosphooxyethyl)-thiazole + ADP + H(+) [RHEA:24212]
